Organism: Candidatus Nanohalobia archaeon BNXNv, genome GCA_029232205.1 (Other_Archaea); 3 of 7 orthologous groups of one pathway present.

- Dcd, dCTP deaminase (COG0717; EC 3.5.4.13): HBNXNv_0173 (WEL23032.1, 188 aa), HBNXNv_0406 (WEL23261.1, 194 aa)
  dCTP + H2O + H(+) = dUTP + NH4(+)
- ThyX, Thymidylate synthase, FAD-dependent (COG1351; EC 2.1.1.148): HBNXNv_0141 (WEL23002.1, 560 aa)
  dUMP + (6R)-5,10-methylene-5,6,7,8-tetrahydrofolate + NADPH + H(+) = dTMP + (6S)-5,6,7,8-tetrahydrofolate + NADP(+)
- Tmk, Thymidylate kinase (COG0125; EC 2.7.4.9): HBNXNv_0144 (WEL23005.1, 244 aa)
  dTMP + ATP = dTDP + ADP
Not found in this genome: NrdD (COG1328), Dut (COG0756), Dut2 (COG4508), ThyA (COG0207)

Pathway or system: Thymidylate biosynthesis.
